Organism: Homo sapiens
Evidence: text mining, prediction, high-throughput screens or automatic expansion of pathway diagrams; not curated as such by hand

Text-mined or predicted regulation:
- Transcription factors without a cited paper, each regulates transcription of [this gene product]: CEBPA, CTCF, EGR1, FOXA1, HNF4A, PRDM14, RUNX1, TAL1 [PAZAR, DoRothEA confidence D]; SOX11, ZNF589 [ReMap, DoRothEA confidence D]

Target: ANKRD7
Identifier: Q92527
Protein name: Ankyrin repeat domain-containing protein 7